Gluconeogenesis in Halorubrum californiense DSM 19288

Class: Carbohydrate biosynthesis. Proteins placed by automatic annotation (unreviewed entries).

Member: pyruvate, water dikinase (EC 2.7.9.2). Genes: C463_01696 (M0EKF0)
  pyruvate + ATP + H2O = phosphoenolpyruvate + AMP + phosphate + 2 H(+) [RHEA:11364]
Member: glucose-6-phosphate isomerase (EC 5.3.1.9). Genes: pgi (C463_06232, M0ECX8)
  alpha-D-glucose 6-phosphate = beta-D-fructose 6-phosphate [RHEA:11816]
Member: triose-phosphate isomerase (EC 5.3.1.1). Genes: tpiA (C463_01030, M0ELJ0)
  D-glyceraldehyde 3-phosphate = dihydroxyacetone phosphate [RHEA:18585]
